One subsystem of Gut microbiome atlas model msp_0765, a genome-scale metabolic model of unclassified Prevotellaceae (metagenomic species pangenome msp_0765): 10 reactions.
The model file names no subsystems; reactions are grouped by the subsystem or pathway that their identifiers have in BiGG, VMH, KEGG or MetaCyc, so a group may be only a fragment of its pathway.

- NH3 + Doxifluridine => H2O + H+ + 5'-Deoxy-5-fluorocytidine in the cytosol. 5'-deoxy-5-fluorocytidine aminohydrolase (EC 3.5.4.5), no gene assigned.
- Ribose 1-phosphate + 5-FU <=> Phosphate + H+ + 5-Fluorouridine in the cytosol. 5-fluorouridine:phosphate alpha-D-ribosyltransferase (EC 2.4.2.3), no gene assigned.
- ATP + 5-Fluorouridine <=> ADP + 5-Fluorouridine monophosphate in the cytosol. ATP:5-fluorouridine 5'-phosphotransferase (EC 2.7.1.48), no gene assigned.
- PRPP + 5-FU => PPi + 5-Fluorouridine monophosphate in the cytosol. 5-fluorouridine monophosphate:diphosphate (EC 2.4.2.10), no gene assigned.
- ATP + Floxuridine => ADP + 5-Fluorodeoxyuridine monophosphate in the cytosol. ATP:5-fluorodeoxyuridine 5'-phosphotransferase (EC 2.7.1.21), no gene assigned.
- PRPP + Mercaptopurine <=> PPi + 6-Thioinosine 5'-monophosphate in the cytosol. 6-thioinosine 5'-monophosphate:diphosphate (EC 2.4.2.8), no gene assigned.
- H2O + NAD + 6-Thioinosine 5'-monophosphate <=> NADH + H+ + 6-Thioxanthine 5'-monophosphate in the cytosol. 6-thioinosine 5'-monophosphate:NAD+ oxidoreductase (EC 1.1.1.205), no gene assigned.
- PRPP + 6-Methylmercaptopurine => PPi + 6-Methylthioinosine-5'-monophosphate in the cytosol. 6-methylthiopurine 5'-monophosphate ribonucleotide:diphosphate (EC 2.4.2.8), no gene assigned.
- PRPP + Thioguanine <=> PPi + 6-Thioguanosine monophosphate in the cytosol. 6-thioguanosine monophosphate:diphosphate (EC 2.4.2.8), no gene assigned.
- PPi + AMP + L-Glutamate + H+ + 6-Thioguanosine monophosphate => H2O + ATP + L-Glutamine + 6-Thioxanthine 5'-monophosphate in the cytosol. 6-thioxanthine 5'-monophosphate:L-glutamine amido-ligase (EC 6.3.5.2), no gene assigned.

Subsystem: Drug metabolism - other enzymes